Glycine and Serine Metabolism in Bordetella petrii DSM 12804
Subsystem of EMBL GEMs Bordetella petrii DSM 12804, a genome-scale metabolic model of Bordetella petrii DSM 12804. It holds 6 reactions and 14 genes.
The model file names no subsystems; reactions are grouped by the subsystem or pathway that their identifiers have in BiGG, VMH, KEGG or MetaCyc, so a group may be only a fragment of its pathway.

reaction | equation | compartment | EC | gene rule | PMID
Phosphoglycerate dehydrogenase | 3-Phospho-D-glycerate + NAD+ → 3-Phosphohydroxypyruvate + H+ + NADH | cytosol | 1.1.1.95 | WP_012247432.1 or WP_012247502.1 or WP_012250254.1 or WP_012250695.1 or WP_041863387.1 | -
Phosphoserine transaminase | 3-Phosphohydroxypyruvate + L-Glutamate → 2-Oxoglutarate + O-Phospho-L-serine | cytosol | 2.6.1.52 | WP_085970207.1 | -
Phosphoserine phosphatase (L-serine) | H2O + O-Phospho-L-serine → Phosphate + L-Serine | cytosol | 3.1.3.3 | WP_012247837.1 or WP_012248616.1 | -
Glycine hydroxymethyltransferase, reversible | L-Serine + 5,6,7,8-Tetrahydrofolate ⇌ Glycine + H2O + 5,10-Methylenetetrahydrofolate | cytosol | 2.1.2.1 | WP_012247634.1 | -
Glycine C-acetyltransferase | Acetyl-CoA + Glycine ⇌ L-2-Amino-3-oxobutanoate + CoA | cytosol | 2.3.1.37 | WP_012249221.1 | -
L-serine deaminase | L-Serine → Ammonium + Pyruvate | cytosol | 4.3.1.19 | WP_012247488.1 or WP_012248535.1 or WP_012250024.1 or WP_012251708.1 | -

Genes: WP_012247634.1, WP_012249221.1, WP_012247432.1, WP_012247502.1, WP_012250254.1, WP_012250695.1, WP_041863387.1, WP_085970207.1, WP_012247837.1, WP_012248616.1, WP_012247488.1, WP_012248535.1, WP_012250024.1, WP_012251708.1